DTTP biosynthesis in Staphylococcus shinii

Class: Pyrimidine metabolism. Proteins placed by automatic annotation (unreviewed entries).

Member: thymidylate synthase (EC 2.1.1.45). Genes: thyA (BU112_09185, A0A418IED7)
  dUMP + (6R)-5,10-methylene-5,6,7,8-tetrahydrofolate = 7,8-dihydrofolate + dTMP [RHEA:12104]
